EMBL GEMs Sulfitobacter mediterraneus KCTC 32188: TCA cycle
Organism: Sulfitobacter mediterraneus KCTC 32188
3 reactions and 6 genes.
The model file names no subsystems; reactions are grouped by the subsystem or pathway that their identifiers have in BiGG, VMH, KEGG or MetaCyc, so a group may be only a fragment of its pathway.

- ATP + Bicarbonate + Pyruvate => ADP + H+ + Oxaloacetate + Phosphate in the cytosol. Pyruvate carboxylase (EC 6.4.1.1), encoded by JNX02_RS05020 or WP_025048843.1.
- NAD+ + Dihydrolipoamide => H+ + NADH + Lipoamide in the cytosol. Pyruvate dehydrogenase (dihydrolipoamide dehydrogenase) reversible (EC 1.8.1.4), encoded by WP_025046612.1 or WP_025048048.1 or WP_025048307.1.
- 2-Oxoglutarate + H+ + Lipoamide <=> CO2 + S Succinyldihydrolipoamide in the cytosol. Oxoglutarate dehydrogenase (lipoamide) (EC 1.2.4.2), encoded by WP_025046608.1.